Ligand: NGF
Organism: Pan troglodytes
Protein name: Beta-nerve growth factor

Receptors in cell-cell communication lists:
NGFR: listed by ConnectomeDB2025; inferred from the human pair; PMID 14985763, 2157470
NTRK1: listed by ConnectomeDB2025; inferred from the human pair; PMID 10490030, 14985763, 2157470, 7679912
SORCS2: listed by ConnectomeDB2025; inferred from the human pair; PMID 30061605
SORCS3: listed by ConnectomeDB2025; inferred from the human pair; PMID 15710408